A KEGG organism pathway
Organism: Sedimentisphaera salicampi (Prokaryotes > Bacteria > Planctomycetota > Sedimentisphaera)
The steps and any description are KEGG's general ones. This genome's genes are matched to them by orthology.

Genes:
  STSP1_02089: preprotein translocase subunit SecY [K03076]
  STSP1_00985: preprotein translocase subunit SecE [K03073]
  secG (STSP1_01846): Preprotein translocase band 1 subunit [K03075]
  STSP1_01764: bifunctional preprotein translocase subunit SecD/SecF [K12257]
  STSP1_01763: preprotein translocase subunit YajC [K03210]
  yidC (STSP1_02296): Oxa1Ec [K03217]
  STSP1_01403: preprotein translocase subunit SecA [K03070; EC 7.4.2.8]
  ffh (STSP1_00057): signal recognition particle protein [K03106; EC 3.6.5.4]
  ftsY (STSP1_00099): Signal recognition particle receptor FtsY [K03110]
  tatAd (STSP1_00422): Sec-independent protein translocase protein TatAd [K03116]
  tatC (STSP1_00816): Sec-independent protein translocase protein TatC [K03118]
  lepB (STSP1_02169): Signal peptidase I [K03100; EC 3.4.21.89]
  lspA (STSP1_02372): Lipoprotein signal peptidase [K03101; EC 3.4.23.36]

Name of this pathway: Protein export - Sedimentisphaera salicampi
KEGG pathway pbp03060
Class: Genetic Information Processing > Folding, sorting and degradation

The protein export is the active transport of proteins from the cytoplasm to the exterior of the cell, or to the periplasmic compartment in Gram-negative bacteria. The sec dependent pathway is the general protein export system that transports newly synthesized proteins into or across the cell membrane. The translocation channel is formed from a conserved trimeric membrane protein complex, called the Sec61/SecY complex. The twin-arginine translocation (Tat) pathway is another protein transport system that transports folded proteins in bacteria, archaea, and chloroplasts. Many Tat systems comprise three functionally different membrane proteins, TatA, TatB, and TatC, but TatA and TatE seem to have overlapping functions, with TatA having by far the more important role.
